IMP biosynthesis via de novo pathway in Streptantibioticus cattleyicolor NRRL 8057 = DSM 46488

Class: Purine metabolism. Proteins placed by automatic annotation (unreviewed entries).

Sub-pathway: IMP from 5-formamido-1-(5-phospho-D-ribosyl)imidazole-4-carboxamide
Step 1 of 1: IMP cyclohydrolase (EC 3.5.4.10); phosphoribosylaminoimidazolecarboxamide formyltransferase (EC 2.1.2.3). Genes: purH (SCATT_36970, G8X077)
  IMP + H2O = 5-formamido-1-(5-phospho-D-ribosyl)imidazole-4-carboxamide [RHEA:18445]
  (6R)-10-formyltetrahydrofolate + 5-amino-1-(5-phospho-beta-D-ribosyl)imidazole-4-carboxamide = 5-formamido-1-(5-phospho-D-ribosyl)imidazole-4-carboxamide + (6S)-5,6,7,8-tetrahydrofolate [RHEA:22192]

Sub-pathway: N(1)-(5-phospho-D-ribosyl)glycinamide from 5-phospho-alpha-D-ribose 1-diphosphate
Step 1 of 2: amidophosphoribosyltransferase (EC 2.4.2.14). Genes: purF (SCATT_33430, F8JVL5)
  5-phospho-beta-D-ribosylamine + L-glutamate + diphosphate = 5-phospho-alpha-D-ribose 1-diphosphate + L-glutamine + H2O [RHEA:14905]
Step 2 of 2: phosphoribosylamine--glycine ligase (EC 6.3.4.13). Genes: purD (SCATT_33300, F8JVK4)
  5-phospho-beta-D-ribosylamine + glycine + ATP = N(1)-(5-phospho-beta-D-ribosyl)glycinamide + ADP + phosphate + H(+) [RHEA:17453]

Sub-pathway: N(2)-formyl-N(1)-(5-phospho-D-ribosyl)glycinamide from N(1)-(5-phospho-D-ribosyl)glycinamide (10-formyl THF route)
Step 1 of 1: phosphoribosylglycinamide formyltransferase 1 (EC 2.1.2.2). Genes: purN (SCATT_36960, F8K083)
  N(1)-(5-phospho-beta-D-ribosyl)glycinamide + (6R)-10-formyltetrahydrofolate = N(2)-formyl-N(1)-(5-phospho-beta-D-ribosyl)glycinamide + (6S)-5,6,7,8-tetrahydrofolate + H(+) [RHEA:15053]

Sub-pathway: 5-amino-1-(5-phospho-D-ribosyl)imidazole from N(2)-formyl-N(1)-(5-phospho-D-ribosyl)glycinamide
Step 1 of 2: phosphoribosylformylglycinamidine synthase (EC 6.3.5.3). Genes: purL (SCATT_33410, F8JVL3), purS (SCATT_33390, G8WQV1)
  N(2)-formyl-N(1)-(5-phospho-beta-D-ribosyl)glycinamide + L-glutamine + ATP + H2O = 2-formamido-N(1)-(5-O-phospho-beta-D-ribosyl)acetamidine + L-glutamate + ADP + phosphate + H(+) [RHEA:17129]
Step 1 of 2: phosphoribosylformylglycinamidine synthase (EC 6.3.5.3); glutaminase (EC 3.5.1.2). Genes: purQ (SCATT_33400, F8JVL2)
  N(2)-formyl-N(1)-(5-phospho-beta-D-ribosyl)glycinamide + L-glutamine + ATP + H2O = 2-formamido-N(1)-(5-O-phospho-beta-D-ribosyl)acetamidine + L-glutamate + ADP + phosphate + H(+) [RHEA:17129]
  L-glutamine + H2O = L-glutamate + NH4(+) [RHEA:15889]
Step 2 of 2: phosphoribosylformylglycinamidine cyclo-ligase (EC 6.3.3.1). Genes: purM (SCATT_33440, F8JVL6)
  2-formamido-N(1)-(5-O-phospho-beta-D-ribosyl)acetamidine + ATP = 5-amino-1-(5-phospho-beta-D-ribosyl)imidazole + ADP + phosphate + H(+) [RHEA:23032]

Sub-pathway: 5-amino-1-(5-phospho-D-ribosyl)imidazole-4-carboxylate from 5-amino-1-(5-phospho-D-ribosyl)imidazole (N5-CAIR route)
Step 1 of 2: 5-(carboxyamino)imidazole ribonucleotide synthase (EC 6.3.4.18). Genes: purK (SCATT_20520, G8WZC6)
  5-amino-1-(5-phospho-beta-D-ribosyl)imidazole + hydrogencarbonate + ATP = 5-carboxyamino-1-(5-phospho-D-ribosyl)imidazole + ADP + phosphate + 2 H(+) [RHEA:19317]
Step 2 of 2: 5-(carboxyamino)imidazole ribonucleotide mutase (EC 5.4.99.18). Genes: purE (SCATT_20500, F8JVE0)
  5-carboxyamino-1-(5-phospho-D-ribosyl)imidazole + H(+) = 5-amino-1-(5-phospho-D-ribosyl)imidazole-4-carboxylate [RHEA:13193]

Sub-pathway: 5-amino-1-(5-phospho-D-ribosyl)imidazole-4-carboxamide from 5-amino-1-(5-phospho-D-ribosyl)imidazole-4-carboxylate
Step 1 of 2: phosphoribosylaminoimidazolesuccinocarboxamide synthase (EC 6.3.2.6). Genes: purC (SCATT_33340, F8JVK7)
  5-amino-1-(5-phospho-D-ribosyl)imidazole-4-carboxylate + L-aspartate + ATP = (2S)-2-[5-amino-1-(5-phospho-beta-D-ribosyl)imidazole-4-carboxamido]succinate + ADP + phosphate + 2 H(+) [RHEA:22628]
Step 2 of 2: adenylosuccinate lyase (EC 4.3.2.2). Genes: SCATT_03710 (F8JPP9)
  N(6)-(1,2-dicarboxyethyl)-AMP = fumarate + AMP [RHEA:16853]
  (2S)-2-[5-amino-1-(5-phospho-beta-D-ribosyl)imidazole-4-carboxamido]succinate = 5-amino-1-(5-phospho-beta-D-ribosyl)imidazole-4-carboxamide + fumarate [RHEA:23920]

Sub-pathway: formate from 10-formyl-5,6,7,8-tetrahydrofolate
Step 1 of 1: formyltetrahydrofolate deformylase (EC 3.5.1.10). Genes: purU (SCATT_23720, F8JZ73)
  (6R)-10-formyltetrahydrofolate + H2O = (6S)-5,6,7,8-tetrahydrofolate + formate + H(+) [RHEA:19833]
